Organism: Rickettsia akari str. Hartford. Proteins placed by automatic annotation (unreviewed entries).

Member: tRNA (guanine(46)-N(7))-methyltransferase (EC 2.1.1.33). Genes: trmB (A1C_06570, A8GQ62)
  guanosine(46) in tRNA + S-adenosyl-L-methionine = N(7)-methylguanosine(46) in tRNA + S-adenosyl-L-homocysteine [RHEA:42708]

Pathway: N(7)-methylguanine-tRNA biosynthesis (trna modification) in Rickettsia akari str. Hartford.
